Protein lipoylation via endogenous pathway in Formosa sediminum

Class: Protein modification. Proteins placed by automatic annotation (unreviewed entries).

Sub-pathway: protein N(6)-(lipoyl)lysine from octanoyl-[acyl-carrier-protein]
Step 1 of 2: lipoyl(octanoyl) transferase (EC 2.3.1.181). Genes: lipB (FNB79_01595, A0A516GMW2)
  octanoyl-[ACP] + L-lysyl-[protein] = N(6)-octanoyl-L-lysyl-[protein] + holo-[ACP] + H(+) [RHEA:17665]
Step 2 of 2: lipoyl synthase (EC 2.8.1.8). Genes: lipA (FNB79_07080, A0A516GQV4)
  [[Fe-S] cluster scaffold protein carrying a second [4Fe-4S](2+) cluster] + N(6)-octanoyl-L-lysyl-[protein] + 2 oxidized [2Fe-2S]-[ferredoxin] + 2 S-adenosyl-L-methionine + 4 H(+) = [[Fe-S] cluster scaffold protein] + N(6)-[(R)-dihydrolipoyl]-L-lysyl-[protein] + 4 Fe(3+) + 2 hydrogen sulfide + 2 5'-deoxyadenosine + 2 L-methionine + 2 reduced [2Fe-2S]-[ferredoxin] [RHEA:16585]
